EMBL GEMs Desulfuromonas acetexigens: Transport, extracellular
Organism: Desulfuromonas acetexigens
23 reactions and 14 genes.
The model file names no subsystems; reactions are grouped by the subsystem or pathway that their identifiers have in BiGG, VMH, KEGG or MetaCyc, so a group may be only a fragment of its pathway.

1. Acetaldehyde reversible transport (ACALDt)
   Acetaldehyde [extracellular space] <-> Acetaldehyde [cytosol]
   Genes: none (spontaneous)

2. L-asparate transport via proton symport (3 H) (ASPt2_3)
   L-Aspartate [extracellular space] + 3 H+ [extracellular space] -> L-Aspartate [cytosol] + 3 H+ [cytosol]
   Genes: WP_092057735.1

3. Benzoate transport (diffusion) (BZt)
   Benzoate [extracellular space] <-> Benzoate [cytosol]
   Genes: none (spontaneous)

4. Choline transport via proton symport (CHLt2)
   Choline [extracellular space] + H+ [extracellular space] <-> Choline [cytosol] + H+ [cytosol]
   Genes: WP_092055318.1

5. CO2 transporter via diffusion (CO2t)
   CO2 [extracellular space] <-> CO2 [cytosol]
   Genes: none (spontaneous)

6. D lactate transport via proton symport (D_LACt2)
   H+ [extracellular space] + D-Lactate [extracellular space] <-> H+ [cytosol] + D-Lactate [cytosol]

7. Deoxyuridine transport in via proton symport (DURIt2)
   Deoxyuridine [extracellular space] + H+ [extracellular space] -> Deoxyuridine [cytosol] + H+ [cytosol]

8. Ethanolamine transport via diffusion  extracellular (ETHAt)
   Ethanolamine [extracellular space] <-> Ethanolamine [cytosol]

9. Fumarate transport via proton symport (3 H) (FUMt2_3)
   Fumarate [extracellular space] + 3 H+ [extracellular space] -> Fumarate [cytosol] + 3 H+ [cytosol]
   Genes: WP_092057735.1

10. Guanine reversible transport via proton symport (GUAt2r)
   Guanine [extracellular space] + H+ [extracellular space] -> Guanine [cytosol] + H+ [cytosol]
   Genes: WP_092058562.1

11. H2O transport via diffusion (H2Ot)
   H2O [extracellular space] <-> H2O [cytosol]
   Genes: WP_092058820.1 (can also be spontaneous)

12. H2St
   Hydrogen sulfide [extracellular space] <-> Hydrogen sulfide [cytosol]
   Genes: none (spontaneous)

13. Hypoxanthine reversible transport via proton symport (HXANt2r)
   H+ [extracellular space] + Hypoxanthine [extracellular space] -> H+ [cytosol] + Hypoxanthine [cytosol]
   Genes: WP_092058562.1

14. Potassium reversible transport  via proton symport (Kt2r)
   H+ [extracellular space] + Potassium [extracellular space] -> H+ [cytosol] + Potassium [cytosol]
   Genes: WP_092052327.1 or WP_092056007.1 or WP_092057075.1 or (WP_092057075.1 and WP_092057168.1)

15. Malate transport via proton symport (3 H) (MALt2_3)
   3 H+ [extracellular space] + L-Malate [extracellular space] -> 3 H+ [cytosol] + L-Malate [cytosol]
   Genes: WP_092057735.1

16. Sodium proton antiporter  HNA is 11 (NAt3_1)
   Sodium [cytosol] + H+ [extracellular space] -> H+ [cytosol] + Sodium [extracellular space]
   Genes: WP_092055020.1 or WP_092055029.1

17. Ammonia reversible transport (NH4t)
   Ammonium [extracellular space] <-> Ammonium [cytosol]
   Genes: WP_092053689.1 (can also be spontaneous)

18. O2 transport  diffusion (O2t)
   O2 [extracellular space] <-> O2 [cytosol]
   Genes: none (spontaneous)

19. Pantothenate reversible transport via proton symport (PNTOt2)
   H+ [extracellular space] + (R)-Pantothenate [extracellular space] <-> H+ [cytosol] + (R)-Pantothenate [cytosol]
   Genes: WP_092058385.1

20. L proline reversible transport via proton symport (PROt2r)
   H+ [extracellular space] + L-Proline [extracellular space] <-> H+ [cytosol] + L-Proline [cytosol]
   Genes: WP_092052405.1

21. SO4t4 2 (SO4t4_2)
   2 Sodium [extracellular space] + Sulfate [extracellular space] -> 2 Sodium [cytosol] + Sulfate [cytosol]
   Genes: WP_092057815.1

22. Spermidine transport out via proton antiport (SPMDt3)
   Spermidine [cytosol] + H+ [extracellular space] -> H+ [cytosol] + Spermidine [extracellular space]

23. Succintate transport via proton symport (3 H) (SUCCt2_3)
   3 H+ [extracellular space] + Succinate [extracellular space] -> 3 H+ [cytosol] + Succinate [cytosol]
   Genes: WP_092057735.1

Genes: WP_092057735.1, WP_092055318.1, WP_092058562.1, WP_092058820.1, WP_092052327.1, WP_092056007.1, WP_092057075.1, WP_092057168.1, WP_092055020.1, WP_092055029.1, WP_092053689.1, WP_092058385.1, WP_092052405.1, WP_092057815.1